One subsystem of Gut microbiome atlas model msp_0291, a genome-scale metabolic model of unclassified Ruminococcaceae (metagenomic species pangenome msp_0291): 4 reactions.
The model file names no subsystems; reactions are grouped by the subsystem or pathway that their identifiers have in BiGG, VMH, KEGG or MetaCyc, so a group may be only a fragment of its pathway.

- L-Lysine + H+ → CO2 + Cadaverine in the cytosol. L-Lysine carboxy-lyase (EC 4.1.1.18), no gene assigned.
- Butyryl-CoA + Acetoacetate ⇌ Butyrate + Acetoacetyl-CoA in the cytosol. Butanoyl-CoA:acetoacetate CoA-transferase (EC 2.8.3.9), no gene assigned.
- Glycine + 4-Trimethylammoniobutanal ⇌ 3-Hydroxy-N6,N6,N6-trimethyl-L-lysine in the cytosol. 5,10-Methylenetetrahydrofolate:glycine hydroxymethyltransferase (EC 2.1.2.1, 4.1.2.-), no gene assigned.
- 2-Oxoglutarate + N6-Acetyl-L-lysine ⇌ L-Glutamate + 2-Oxo-6-acetamidocaproate in the cytosol. N6-Acetyl-L-lysine:2-oxoglutarate aminotransferase (EC 2.6.1.39, 2.6.1.65, 2.6.1.-), no gene assigned.

Subsystem: Lysine degradation